N-Glycan biosynthesis in Saccharomyces cerevisiae S288C
Subsystem of allMatrix (Yeast-Species-GEMs, otherchanges), a genome-scale metabolic model of Saccharomyces cerevisiae S288C. It holds 3 reactions and 3 genes.

reaction | equation | compartment | EC | gene rule | PMID
r_0228: beta-1,4 mannosyltransferase | GDP-alpha-D-mannose + N,N'-diacetylchitobiosyldiphosphodolichol -> beta-D-mannosyldiacetylchitobiosyldiphosphodolichol + GDP | cytoplasm | 2.4.1.142 | ALG1 [YBR110W] | -
r_0360: dolichol kinase | CTP + dolichol -> CDP + dolichyl phosphate + H+ | cytoplasm | 2.7.1.108 | SEC59 [YMR013C] | -
r_0361: dolichyl-phosphate D-mannosyltransferase | dolichyl phosphate [cytoplasm] + GDP-alpha-D-mannose [cytoplasm] -> dolichyl D-mannosyl phosphate [endoplasmic reticulum] + GDP [cytoplasm] | several | 2.4.1.83 | DPM1 [YPR183W] | -